Pyridoxine 5'-phosphate biosynthesis in Hyphomicrobium facile

Class: Cofactor biosynthesis. Proteins placed by automatic annotation (unreviewed entries).

Sub-pathway: pyridoxine 5'-phosphate from D-erythrose 4-phosphate
Step 4 of 5: 4-hydroxythreonine-4-phosphate dehydrogenase (EC 1.1.1.262). Genes: pdxA (SAMN04488557_3998, A0A1I7NWC8)
  4-(phosphooxy)-L-threonine + NAD(+) = 3-amino-2-oxopropyl phosphate + CO2 + NADH [RHEA:32275]
Step 5 of 5: pyridoxine 5'-phosphate synthase (EC 2.6.99.2). Genes: pdxJ (SAMN04488557_1047, A0A1I7N1T0)
  3-amino-2-oxopropyl phosphate + 1-deoxy-D-xylulose 5-phosphate = pyridoxine 5'-phosphate + phosphate + 2 H2O + H(+) [RHEA:15265]
